Nucleotide excision repair - Apostichopus japonicus (Japanese sea cucumber)
KEGG pathway ajj03420
Organism: Apostichopus japonicus (Japanese sea cucumber) (Eukaryotes > Animals > other Deuterostomes > Echinoderms)
Projected from a reference pathway through KEGG orthologs, so not all of it need apply to this organism.
Only part of this genome's gene assignments is listed here.
Class: Genetic Information Processing > Replication and repair

Nucleotide excision repair (NER) is a mechanism to recognize and repair bulky DNA damage caused by compounds, environmental carcinogens, and exposure to UV-light. In humans hereditary defects in the NER pathway are linked to at least three diseases: xeroderma pigmentosum (XP), Cockayne syndrome (CS), and trichothiodystrophy (TTD). The repair of damaged DNA involves at least 30 polypeptides within two different sub-pathways of NER known as transcription-coupled repair (TCR-NER) and global genome repair (GGR-NER). TCR refers to the expedited repair of lesions located in the actively transcribed strand of genes by RNA polymerase II (RNAP II). In GGR-NER the first step of damage recognition involves XPC-hHR23B complex together with XPE complex (in prokaryotes, uvrAB complex). The following steps of GGR-NER and TCR-NER are similar.

Genes
* 139978773: cyclin-dependent kinase 7-like [K02202; EC 2.7.11.22, 2.7.11.23]
* 139977097: DNA polymerase epsilon catalytic subunit A-like isoform X1 [K02324; EC 2.7.7.7]
* 139971694: DNA polymerase epsilon subunit 2-like isoform X1 [K02325; EC 2.7.7.7]
* 139964133: DNA polymerase epsilon subunit 3-like [K02326; EC 2.7.7.7]
* 139969773: DNA polymerase delta catalytic subunit-like [K02327; EC 2.7.7.7]
* 139960124: DNA polymerase delta subunit 2 [K02328]
* 139974765: DNA-directed RNA polymerase II subunit RPB1-like isoform X1 [K03006; EC 2.7.7.6]
* 139981297: DNA-directed RNA polymerase II subunit RPB11 [K03008]
* 139967685: DNA-directed RNA polymerase II subunit RPB2 [K03010; EC 2.7.7.6]
* 139963529: DNA-directed RNA polymerase II subunit RPB3 [K03011]
* 139975906: DNA-directed RNA polymerase II subunit RPB4 [K03012]
* 139980299: DNA-directed RNA polymerases I, II, and III subunit RPABC1 [K03013]
* 139962966: DNA-directed RNA polymerases I, II, and III subunit RPABC2 [K03014]
* 139970415: DNA-directed RNA polymerase II subunit RPB7 [K03015]
* 139976817: DNA-directed RNA polymerases I, II, and III subunit RPABC3 [K03016]
* 139971911: DNA-directed RNA polymerase II subunit RPB9 [K03017]
* 139969909: transcription initiation factor TFIIH subunit 1 [K03141]
* 139975618: transcription initiation factor TFIIH subunit 2 [K03142]
* 139980886: transcription initiation factor TFIIH subunit 3 [K03143]
* 139963593: transcription initiation factor TFIIH subunit 4 [K03144]
* 139975251: DNA polymerase delta subunit 3 [K03504]
* 139981133: DNA polymerase delta subunit 4 [K03505]
* 139956345: DNA polymerase epsilon subunit 4-like [K03506; EC 2.7.7.7]
* 139979345: E3 ubiquitin-protein ligase RBX1 [K03868; EC 2.3.2.32]
* 139968855: proliferating cell nuclear antigen [K04802]
* 139966668: cyclin H [K06634]
* 139981576: replication factor A1 [K07466]
* 139982638: DNA excision repair protein ERCC-8 [K10570]
* 139974648: cullin-4A-like [K10609]
* 139969562: DNA damage-binding protein 1 [K10610]
* 139972922: replication factor A2 [K10739]
* 139958886: replication factor A3 [K10740]
* 139960639: DNA ligase 1-like [K10747; EC 6.5.1.1, 6.5.1.6, 6.5.1.7]
* 139984611: replication factor C subunit 1 [K10754]
* 139975330: replication factor C subunit 4-like [K10755]
* 139962206: xeroderma pigmentosum group C-complementing protein [K10838]
* 139979621: UV excision repair protein RAD23 [K10839]
* 139980232: centrin-2 [K10840]
* 139959865: DNA excision repair protein ERCC-6 [K10841]
* 139971776: CDK-activating kinase assembly factor MAT1 [K10842]
* 139958568: general transcription and DNA repair factor IIH helicase/translocase subunit XPB-like [K10843; EC 5.6.2.4]
* 139971764: general transcription and DNA repair factor IIH helicase subunit XPD-like [K10844; EC 5.6.2.3]
* 139979065: DNA-repair protein complementing XP-A cells [K10847]
* 139954853: DNA excision repair protein ERCC-4 [K10848; EC 3.1.-.-]
* 139960380: DNA excision repair protein ERCC-1 [K10849]
* 139978678: DNA-directed RNA polymerase II subunit GRINL1A [K21987]
* 139967335: UV-stimulated scaffold protein A [K23720]
